One subsystem of AGORA2 Enterorhabdus caecimuris B7, a genome-scale metabolic model of Enterorhabdus caecimuris B7, version 2.01: 4 reactions and 1 gene.

- glycochenodeoxycholate + H2O => chenodeoxycholate + Glycine + H+ in the extracellular space. Glycochenodeoxycholate hydrolysis by bile salt hydrolase (EC 3.5.1.24), encoded by 1235794.3.847_18.peg.
- glycocholate + H2O => Cholate + Glycine + H+ in the extracellular space. Glycocholate hydrolysis by bile salt hydrolase (EC 3.5.1.24), encoded by 1235794.3.847_18.peg.
- H2O + taurochenodeoxycholate => chenodeoxycholate + H+ + Taurine in the extracellular space. Taurochenodeoxycholate hydrolysis by bile salt hydrolase (EC 3.5.1.24, EC 3.5.1.74), encoded by 1235794.3.847_18.peg.
- H2O + taurocholate => Cholate + H+ + Taurine in the extracellular space. Taurocholate hydrolysis by bile salt hydrolase (EC 3.5.1.24), encoded by 1235794.3.847_18.peg.

Subsystem: Bile acid metabolism